Organism: Citrus sinensis
Source: SweetorangeCyc enzyme list, placed on PMN pathways by enzyme name (computationally predicted pathway/genome database)

Steps:
1. S-adenosyl-L-methionine + (E)-caffeoyl-CoA => H+ + feruloyl-CoA + S-adenosyl-L-homocysteine (EC 2.1.1.104)
   enzyme: caffeoyl-CoA O-methyltransferase, encoded by ORANGE1.1G025824M.G, ORANGE1.1G022597M.G, ORANGE1.1G026457M.G, ORANGE1.1G026547M.G, ORANGE1.1G042171M.G, ORANGE1.1G044253M.G, ORANGE1.1G029536M.G, ORANGE1.1G043521M.G, ORANGE1.1G044836M.G
2. feruloyl-CoA + 2-oxoglutarate + dioxygen => 6'-hydroxyferuloyl-CoA + succinate + CO2 (EC 1.14.11)
   enzyme: 4-feruloyl 2-hydroxylase, encoded by ORANGE1.1G017959M.G, ORANGE1.1G036917M.G, ORANGE1.1G046101M.G, ORANGE1.1G039524M.G, ORANGE1.1G046402M.G, ORANGE1.1G046644M.G, ORANGE1.1G017949M.G, ORANGE1.1G017979M.G, ORANGE1.1G018077M.G, ORANGE1.1G040217M.G, ORANGE1.1G044257M.G, ORANGE1.1G010704M.G, ORANGE1.1G018488M.G
3. 6'-hydroxyferuloyl-CoA => scopoletin + coenzyme A (spontaneous)

Genes (22): ORANGE1.1G025824M.G, ORANGE1.1G022597M.G, ORANGE1.1G026457M.G, ORANGE1.1G026547M.G, ORANGE1.1G042171M.G, ORANGE1.1G044253M.G, ORANGE1.1G029536M.G, ORANGE1.1G043521M.G, ORANGE1.1G044836M.G, ORANGE1.1G017959M.G, ORANGE1.1G036917M.G, ORANGE1.1G046101M.G, ORANGE1.1G039524M.G, ORANGE1.1G046402M.G, ORANGE1.1G046644M.G, ORANGE1.1G017949M.G, ORANGE1.1G017979M.G, ORANGE1.1G018077M.G, ORANGE1.1G040217M.G, ORANGE1.1G044257M.G, ORANGE1.1G010704M.G, ORANGE1.1G018488M.G

This is the pathway scopoletin biosynthesis

Identifier: PWY-6792
Pathway class: Coumarins Biosynthesis
Linked pathways: (E)-caffeoyl-CoA -> phenylpropanoid biosynthesis
Evidence in the reference record: experimental
References: PMID 18547395

Summary (from the reference record of this pathway):
Scopoletin (7-hydroxy-6-methoxy coumarin) is a hydroxycoumarin. It is found in a number of plant species including Arabidopsis, cassava, sweet potato, sunflower, cotton and tobacco [PMID 19004461, 18547395]. Scopoletin is thought to be involved in plant defense responses. In tobacco, accumulation of scopoletin was shown to strongly correlate with tobacco mosaic virus-induced localized acquired resistance [PMID 12060240]. Scopoletin was indicated to have many pharmacological effects as well, such as antidepressant [PMID 20599906], anti-arthritic [PMID 21078410], anti-gastro-esophageal inflammatory [PMID 21163341], potential in ameliorate insulin resistance [PMID 20886413], and potential in treatment of hypertriglyceridemia [PMID 17786283]. In addition, it was also shown to have antitermite activity [PMID 20563628]. The biosynthesis pathway leading to scopoletin in plants is still largely unclear. Genetic and biochemical evidence in Arabidopsis supports that, in this plant, scopoletin is derived from feruloyl-CoA, not ferulate [PMID 18547395] as previously thought. A 2-oxoglutarate-dependent dioxygenase is responsible for the ortho-hydroxylation of feruloyl-CoA, an important branch point from lignin biosynthesis. Ortho-hydroxylation of the feruloyl-CoA aromatic ring is followed by trans-cis isomerization of the side chain, and subsequent lactonization to close the ring and yield scopoletin. The mechanism of the E-Z isomerization step in the biosynthesis of coumarins varies between genera or even species, for being either light-dependent photoisomerization or light-independent enzyme catalyzed isomerization [PMID 19004461]. It is not clear what mechanism is involved in the above depicted scopoletin biosynthesis pathway in Arabidopsis.
